Glycolysis in Gulosibacter macacae

Class: Carbohydrate degradation. Proteins placed by automatic annotation (unreviewed entries).

Sub-pathway: D-glyceraldehyde 3-phosphate and glycerone phosphate from D-glucose
Step 2 of 4: glucose-6-phosphate isomerase (EC 5.3.1.9). Genes: pgi (EG850_05290, A0A3P3VX12)
  alpha-D-glucose 6-phosphate = beta-D-fructose 6-phosphate [RHEA:11816]
Step 4 of 4: fructose-bisphosphate aldolase (EC 4.1.2.13). Genes: EG850_08775 (A0A3P3VYC5)
  beta-D-fructose 1,6-bisphosphate = D-glyceraldehyde 3-phosphate + dihydroxyacetone phosphate [RHEA:14729]

Sub-pathway: D-glyceraldehyde 3-phosphate from glycerone phosphate
Step 1 of 1: triose-phosphate isomerase (EC 5.3.1.1). Genes: tpiA (EG850_05320, A0A3P3VWR6)
  D-glyceraldehyde 3-phosphate = dihydroxyacetone phosphate [RHEA:18585]

Sub-pathway: pyruvate from D-glyceraldehyde 3-phosphate
Step 2 of 5: phosphoglycerate kinase (EC 2.7.2.3). Genes: pgk (EG850_05325, A0A3P3W031)
  (2R)-3-phosphoglycerate + ATP = (2R)-3-phospho-glyceroyl phosphate + ADP [RHEA:14801]
Step 3 of 5: phosphoglycerate mutase (2,3-diphosphoglycerate-dependent) (EC 5.4.2.11); phosphoglycerate mutase (2,3-diphosphoglycerate-independent) (EC 5.4.2.12). Genes: gpmA (EG850_04155, A0A3P3VXH9)
  (2R)-2-phosphoglycerate = (2R)-3-phosphoglycerate [RHEA:15901]
Step 4 of 5: phosphopyruvate hydratase (EC 4.2.1.11). Genes: eno (EG850_08655, A0A3P3VY58)
  (2R)-2-phosphoglycerate = phosphoenolpyruvate + H2O [RHEA:10164]
Step 5 of 5: pyruvate kinase (EC 2.7.1.40). Genes: pyk (EG850_05500, A0A3P3W356)
  pyruvate + ATP = phosphoenolpyruvate + ADP + H(+) [RHEA:18157]

Not placed at a step:
Other members. Genes: EG850_05270 (A0A3P3VZ20)
